Glutathione metabolism in Planktothrix mougeotii
Subsystem of Planktothrix_mougeotii_NIVA-CYA_405_net_KBase_model (jackmeersman/ComputationalBiologyResearch), a genome-scale metabolic model of Planktothrix mougeotii. It holds 6 reactions and 13 genes.
The model file names no subsystems; reactions are grouped by the subsystem or pathway that their identifiers have in BiGG, VMH, KEGG or MetaCyc, so a group may be only a fragment of its pathway.

- 2 H2O + ATP + 5-Oxoproline -> ADP + Phosphate + L-Glutamate + H+ in the cytosol_0. 5 oxo L proline amidohydrolase ATP hydrolysing (EC 3.5.2.9), encoded by ((kb|g.215939.CDS.2343 or kb|g.215939.CDS.2016)) or ((kb|g.215939.CDS.1893 or kb|g.215939.CDS.2848)).
- H2O + GSH <-> L-Glutamate + Cys-Gly in the cytosol_0. glutathione gamma glutamylaminopeptidase (EC 2.3.2.2, 3.4.19.13), encoded by kb|g.215939.CDS.1993.
- H2O + Cys-Gly <-> Glycine + L-Cysteine in the cytosol_0. L cysteinylglycine dipeptidase (EC 3.4.11.1, 3.4.11.2, 3.4.11.23), encoded by ((kb|g.215939.CDS.3667 or kb|g.215939.CDS.2261)) or ((kb|g.215939.CDS.4083)).
- ATP + Glycine + gamma-Glutamylcysteine -> ADP + Phosphate + GSH + H+ in the cytosol_0. gamma-L-Glutamyl-L-cysteine:glycine ligase (ADP-forming) (EC 6.3.2.3), encoded by kb|g.215939.CDS.4625.
- NADP + 2 GSH <-> NADPH + H+ + Oxidized glutathione in the cytosol_0. glutathione:NADP+ oxidoreductase (EC 1.6.4.2, 1.8.1.7), encoded by kb|g.215939.CDS.805.
- 2 GSH + H2S2O3 <-> H+ + Sulfite + Oxidized glutathione + H2S in the cytosol_0. Thiosulfate:thiol sulfurtransferase (EC 2.8.1.3), encoded by kb|g.215939.CDS.1798 or kb|g.215939.CDS.4093 or kb|g.215939.CDS.3068.